A KEGG organism pathway
Organism: Zymobacter palmae (Prokaryotes > Bacteria > other Gammaproteobacteria > Zymobacter)
Derived from the reference map by orthology, which does not show that the pathway is active here.

Reactions
* L-Aspartate => 4-Phospho-L-aspartate. ATP + L-Aspartate <=> ADP + 4-Phospho-L-aspartate (R00480, EC 2.7.2.4). Catalysed by aspartate kinase: ZBT109_1793.
* Sulfate => Adenylyl sulfate. ATP + Sulfate <=> Diphosphate + Adenylyl sulfate (R00529, EC 2.7.7.4). Catalysed by sulfate adenylyltransferase subunit 1: ZBT109_2009; sulfate adenylyltransferase subunit 2: ZBT109_2008.
* Pyruvate + L-Aspartate 4-semialdehyde => (2S,4S)-4-Hydroxy-2,3,4,5-tetrahydrodipicolinate. L-Aspartate 4-semialdehyde + Pyruvate <=> (2S,4S)-4-Hydroxy-2,3,4,5-tetrahydrodipicolinate + H2O (R10147, EC 4.3.3.7). Catalysed by 4-hydroxy-tetrahydrodipicolinate synthase: ZBT109_1356, ZBT109_1723.
* (2S,4S)-4-Hydroxy-2,3,4,5-tetrahydrodipicolinate => 2,3,4,5-Tetrahydrodipicolinate. 2,3,4,5-Tetrahydrodipicolinate + NAD+ + H2O <=> (2S,4S)-4-Hydroxy-2,3,4,5-tetrahydrodipicolinate + NADH + H+ (R04198, EC 1.17.1.8). Catalysed by 4-hydroxy-tetrahydrodipicolinate reductase: ZBT109_0246.
* (2S,4S)-4-Hydroxy-2,3,4,5-tetrahydrodipicolinate => 2,3,4,5-Tetrahydrodipicolinate. 2,3,4,5-Tetrahydrodipicolinate + NADP+ + H2O <=> (2S,4S)-4-Hydroxy-2,3,4,5-tetrahydrodipicolinate + NADPH + H+ (R04199, EC 1.17.1.8). Catalysed by 4-hydroxy-tetrahydrodipicolinate reductase: ZBT109_0246.

Other genes on the map
* ZBT109_1136: aspartate-semialdehydede hydrogenase [K00133; EC 1.2.1.11]

This pathway is Monobactam biosynthesis - Zymobacter palmae.
KEGG pathway zpl00261
Class: Metabolism > Biosynthesis of other secondary metabolites
